Pathway: Other types of O-glycan biosynthesis - Bipolaris sorokiniana
KEGG pathway bsc00514
Organism: Bipolaris sorokiniana (Eukaryotes > Fungi > Ascomycetes > Dothideomycetes)
Genes are placed on KEGG's reference pathway by orthology. The organism may not use every step.
Class: Metabolism > Glycan biosynthesis and metabolism

[Reactions]
- Dolichyl phosphate D-mannose + [Protein]-L-serine <=> Dolichyl phosphate + G13027 (R07620, EC 2.4.1.109). Catalysed by dolichyl-phosphate-mannose-protein mannosyltransferase: COCSADRAFT_259046, COCSADRAFT_145448, COCSADRAFT_159090.
- GDP-D-mannose + G13027 <=> GDP + G10737 (R09300, EC 2.4.1.-). Catalysed by alpha 1,2-mannosyltransferase: COCSADRAFT_155979.
- GDP-D-mannose + G10737 <=> GDP + G10842 (R09301, EC 2.4.1.-). Catalysed by alpha 1,2-mannosyltransferase: COCSADRAFT_155979.
- UDP-D-glucose + [Protein]-L-serine <=> UDP + G13051 (R09315, EC 2.4.1.376). Catalysed by EGF-domain serine glucosyl/xylosyltransferase: COCSADRAFT_187637.
